Organism: Apibacter muscae. Proteins placed by automatic annotation (unreviewed entries).

Sub-pathway: glycine from L-serine
Step 1 of 1: glycine hydroxymethyltransferase (EC 2.1.2.1). Genes: glyA (ETU09_05220, A0A563DET6)
  (6R)-5,10-methylene-5,6,7,8-tetrahydrofolate + glycine + H2O = (6S)-5,6,7,8-tetrahydrofolate + L-serine [RHEA:15481]

Pathway: glycine biosynthesis (amino-acid biosynthesis) in Apibacter muscae.
